Path2Models BMID000000141515: Various types of N-glycan biosynthesis
Organism: Vulcanisaeta distributa (strain DSM 14429 / JCM 11212 / NBRC 100878 / IC-017)
1 reaction and 1 gene.
The model assigns no subsystems; reactions are grouped by the KEGG pathway of their KEGG reaction, so a group may be only a fragment of its pathway. Arrows are two-way because the pipeline did not curate directions.

- Dolichyl diphosphate + MNXM9288 ⇌ Protein asparagine + MNXM9308 in the intracellular. R05976_c (EC 2.4.99.18), encoded by VDIS_RS10165.